phaeogem Chrysoparadoxa australica: adenine salvage
Organism: Chrysoparadoxa australica
3 reactions and 4 genes.

reaction | equation | compartment | EC | gene rule | PMID
ADENINE-DEAMINASE-RXN: Adenine aminohydrolase | H+ + H2O + adenine -> ammonium + hypoxanthine | cytosol | - | C_australica_Contig_180_11_1 | -
HYPOXANPRIBOSYLTRAN-RXN: IMP:pyrophosphate phosphoribosyltransferase | hypoxanthine + 5-phospho-α-D-ribose 1-diphosphate -> IMP + diphosphate | cytosol | - | (C_australica_Contig_429_13_2) or (C_australica_Contig_1576_1_5) | -
ADENPRIBOSYLTRAN-RXN: AMP:pyrophosphate phosphoribosyltransferase | adenine + 5-phospho-α-D-ribose 1-diphosphate -> AMP + diphosphate | cytosol | - | (C_australica_Contig_1576_1_5) or (C_australica_Contig_4003_3_1) | -

Genes: C_australica_Contig_180_11_1, C_australica_Contig_1576_1_5, C_australica_Contig_4003_3_1, C_australica_Contig_429_13_2